One subsystem of AGORA2 Actinomyces graevenitzii C83, a genome-scale metabolic model of Actinomyces graevenitzii C83, version 2.01: 5 reactions and 4 genes.

1. thiazole phosphate synthesis
   ATP + L-cysteine + 1-deoxy-D-xylulose 5-phosphate + L-tyrosine -> 4-Hydroxy-benzyl alcohol + 4-Methyl-5-(2-phosphoethyl)-thiazole + L-alanine + AMP + Carbon dioxide + Water + proton + Diphosphate  (cytosol)
   Genes: unknown gene and g.26676.CDS.74 and unknown genes
   MetaNetX MNXR69971

2. Thiamin Pyrophosphokinase (Ec 2.7.6.2)
   ATP + Thiamin -> AMP + proton + Thiamine diphosphate  (cytosol)
   KEGG R00619; MetaNetX MNXR104886

3. thiaminase, EC 3.5.99.2
   Water + Thiamin -> 4-Amino-5-hydroxymethyl-2-methylpyrimidine + 4-Methyl-5-(2-hydroxyethyl)-thiazole + proton  (cytosol)
   Genes: g.26676.CDS.640
   MetaNetX MNXR5106

4. hydroxymethylpyrimidine kinase (ATP), EC 2.7.1.49
   4-Amino-5-hydroxymethyl-2-methylpyrimidine + ATP -> 4-Amino-2-methyl-5-phosphomethylpyrimidine + ADP + proton  (cytosol)
   Genes: 435830.3.peg.1324
   MetaNetX MNXR2985

5. thiamine-phosphate kinase, EC 2.7.4.16
   ATP + Thiamin monophosphate -> ADP + Thiamine diphosphate  (cytosol)
   Genes: g.26676.CDS.506

Genes: 435830.3.peg.1324, g.26676.CDS.74, g.26676.CDS.640, g.26676.CDS.506

Subsystem: Thiamine metabolism